# RNA biosynthesis > RNA polymerase II-dependent transcription > transcription initiation > TFIIe basal transcription factor heterodimer > subunit alpha

Organism: Olea europaea
Source: MapMan bin assignment (PLAZA 5.0)

Genes assigned to this bin (2):
- Oeu050638.1
- Oeu058326.2

Identifier: 15.3.3.3.1
Parent bin: RNA biosynthesis > RNA polymerase II-dependent transcription > transcription initiation > TFIIe basal transcription factor heterodimer
